alpha-Linolenic acid metabolism - Aeromonas rivipollensis
KEGG pathway arv00592
Organism: Aeromonas rivipollensis (Prokaryotes > Bacteria > other Gammaproteobacteria > Aeromonas)
The steps and any description are KEGG's general ones. This genome's genes are matched to them by orthology.
Class: Metabolism > Lipid metabolism

Reactions
  3-Oxo-OPC8-CoA => OPC6-CoA. OPC6-CoA + Acetyl-CoA <=> CoA + 3-Oxo-OPC8-CoA (R07891, EC 2.3.1.16). Catalysed by acetyl-CoA acyltransferase: C7N77_04665, fadI (C7N77_14660).
  3-Oxo-OPC6-CoA => OPC4-CoA. OPC4-CoA + Acetyl-CoA <=> CoA + 3-Oxo-OPC6-CoA (R07895, EC 2.3.1.16). Catalysed by acetyl-CoA acyltransferase: C7N77_04665, fadI.
  3-Oxo-OPC4-CoA => (+)-7-Isojasmonic acid CoA. (+)-7-Isojasmonic acid CoA + Acetyl-CoA <=> CoA + 3-Oxo-OPC4-CoA (R07899, EC 2.3.1.16). Catalysed by acetyl-CoA acyltransferase: C7N77_04665, fadI.
